Organism: Meridianimarinicoccus aquatilis. Proteins placed by automatic annotation (unreviewed entries).

Member: glucose-1-phosphate adenylyltransferase (EC 2.7.7.27). Genes: glgC (E2L05_11090, A0A4V3BBN5)
  alpha-D-glucose 1-phosphate + ATP + H(+) = ADP-alpha-D-glucose + diphosphate [RHEA:12120]
Member: starch synthase (EC 2.4.1.21). Genes: glgA (E2L05_11085, A0A4R6AY36)
  [(1->4)-alpha-D-glucosyl](n) + ADP-alpha-D-glucose = [(1->4)-alpha-D-glucosyl](n+1) + ADP + H(+) [RHEA:18189]
Other members. Genes: glgB (E2L05_11095, A0A4R6AU98)

Pathway: glycogen biosynthesis (glycan biosynthesis) in Meridianimarinicoccus aquatilis.
